A KEGG organism pathway
Organism: Bos mutus (wild yak) (Eukaryotes > Animals > Mammals > Artiodactyla)
Derived from the reference map by orthology, which does not show that the pathway is active here.

Reaction sequence 1:
Step 1: Acyl-CoA + Acetyl-CoA => 3-Oxoacyl-CoA. Acyl-CoA + Acetyl-CoA <=> CoA + 3-Oxoacyl-CoA (R00391, EC 2.3.1.16). Catalysed by acetyl-CoA acyltransferase 2: ACAA2 (102270140); acetyl-CoA acyltransferase: HADHB (102286383).
Step 2: 3-Oxoacyl-CoA <=> (3S)-3-Hydroxyacyl-CoA. (3S)-3-Hydroxyacyl-CoA + NAD+ <=> 3-Oxoacyl-CoA + NADH + H+ (R01778, EC 1.1.1.211, 1.1.1.35). Catalysed by 3-hydroxyacyl-CoA dehydrogenase: HADH (102267786); enoyl-CoA hydratase / long-chain 3-hydroxyacyl-CoA dehydrogenase: HADHA (102287426).
Step 3: (3S)-3-Hydroxyacyl-CoA <=> trans-2,3-Dehydroacyl-CoA. (3S)-3-Hydroxyacyl-CoA <=> trans-2,3-Dehydroacyl-CoA + H2O (R02685, EC 4.2.1.17). Catalysed by enoyl-CoA hydratase: ECHS1 (102281121); enoyl-CoA hydratase / long-chain 3-hydroxyacyl-CoA dehydrogenase: HADHA.
Step 4: trans-2,3-Dehydroacyl-CoA => Acyl-CoA. Acyl-CoA + NADP+ <=> trans-2,3-Dehydroacyl-CoA + NADPH + H+ (R07162, EC 1.3.1.38). Catalysed by mitochondrial enoyl-[acyl-carrier protein] reductase / trans-2-enoyl-CoA reductase: MECR (102270769).
Step 5: From the substrate of step 1: Butanoyl-CoA + Acetyl-CoA => 3-Oxohexanoyl-CoA. Acetyl-CoA + Butanoyl-CoA <=> CoA + 3-Oxohexanoyl-CoA (R01177, EC 2.3.1.16). Catalysed by acetyl-CoA acyltransferase 2: ACAA2; acetyl-CoA acyltransferase: HADHB.
Step 6: 3-Oxohexanoyl-CoA <=> (S)-Hydroxyhexanoyl-CoA. (S)-Hydroxyhexanoyl-CoA + NAD+ <=> 3-Oxohexanoyl-CoA + NADH + H+ (R04748, EC 1.1.1.211, 1.1.1.35). Catalysed by 3-hydroxyacyl-CoA dehydrogenase: HADH; enoyl-CoA hydratase / long-chain 3-hydroxyacyl-CoA dehydrogenase: HADHA.
Step 7: (S)-Hydroxyhexanoyl-CoA <=> trans-Hex-2-enoyl-CoA. (S)-Hydroxyhexanoyl-CoA <=> trans-Hex-2-enoyl-CoA + H2O (R04749, EC 4.2.1.17). Catalysed by enoyl-CoA hydratase: ECHS1; enoyl-CoA hydratase / long-chain 3-hydroxyacyl-CoA dehydrogenase: HADHA.
Step 8: trans-Hex-2-enoyl-CoA => Hexanoyl-CoA. trans-Hex-2-enoyl-CoA + NADPH + H+ <=> Hexanoyl-CoA + NADP+ (R06985, EC 1.3.1.38). Catalysed by mitochondrial enoyl-[acyl-carrier protein] reductase / trans-2-enoyl-CoA reductase: MECR.
Step 9: Hexanoyl-CoA + Acetyl-CoA => 3-Oxooctanoyl-CoA. Hexanoyl-CoA + Acetyl-CoA <=> CoA + 3-Oxooctanoyl-CoA (R04747, EC 2.3.1.16). Catalysed by acetyl-CoA acyltransferase 2: ACAA2; acetyl-CoA acyltransferase: HADHB.
Step 10: 3-Oxooctanoyl-CoA <=> (S)-3-Hydroxyoctanoyl-CoA. (S)-3-Hydroxyoctanoyl-CoA + NAD+ <=> 3-Oxooctanoyl-CoA + NADH + H+ (R04745, EC 1.1.1.211, 1.1.1.35). Catalysed by 3-hydroxyacyl-CoA dehydrogenase: HADH; enoyl-CoA hydratase / long-chain 3-hydroxyacyl-CoA dehydrogenase: HADHA.
Step 11: (S)-3-Hydroxyoctanoyl-CoA <=> trans-Oct-2-enoyl-CoA. (S)-3-Hydroxyoctanoyl-CoA <=> trans-Oct-2-enoyl-CoA + H2O (R04746, EC 4.2.1.17). Catalysed by enoyl-CoA hydratase: ECHS1; enoyl-CoA hydratase / long-chain 3-hydroxyacyl-CoA dehydrogenase: HADHA.
Step 12: trans-Oct-2-enoyl-CoA => Octanoyl-CoA. Octanoyl-CoA + NADP+ <=> trans-Oct-2-enoyl-CoA + NADPH + H+ (R03776, EC 1.3.1.38). Catalysed by mitochondrial enoyl-[acyl-carrier protein] reductase / trans-2-enoyl-CoA reductase: MECR.
Step 13: Octanoyl-CoA + Acetyl-CoA => 3-Oxodecanoyl-CoA. Octanoyl-CoA + Acetyl-CoA <=> CoA + 3-Oxodecanoyl-CoA (R03778, EC 2.3.1.16). Catalysed by acetyl-CoA acyltransferase 2: ACAA2; acetyl-CoA acyltransferase: HADHB.
Step 14: 3-Oxodecanoyl-CoA <=> (S)-Hydroxydecanoyl-CoA. (S)-Hydroxydecanoyl-CoA + NAD+ <=> 3-Oxodecanoyl-CoA + NADH + H+ (R04743, EC 1.1.1.211, 1.1.1.35). Catalysed by 3-hydroxyacyl-CoA dehydrogenase: HADH; enoyl-CoA hydratase / long-chain 3-hydroxyacyl-CoA dehydrogenase: HADHA.
Step 15: (S)-Hydroxydecanoyl-CoA <=> trans-Dec-2-enoyl-CoA. (S)-Hydroxydecanoyl-CoA <=> trans-Dec-2-enoyl-CoA + H2O (R04744, EC 4.2.1.17). Catalysed by enoyl-CoA hydratase: ECHS1; enoyl-CoA hydratase / long-chain 3-hydroxyacyl-CoA dehydrogenase: HADHA.
Step 16: trans-Dec-2-enoyl-CoA => Decanoyl-CoA. Decanoyl-CoA + NADP+ <=> trans-Dec-2-enoyl-CoA + NADPH + H+ (R04753, EC 1.3.1.38). Catalysed by mitochondrial enoyl-[acyl-carrier protein] reductase / trans-2-enoyl-CoA reductase: MECR.
Step 17: Decanoyl-CoA + Acetyl-CoA => 3-Oxododecanoyl-CoA. Decanoyl-CoA + Acetyl-CoA <=> CoA + 3-Oxododecanoyl-CoA (R04742, EC 2.3.1.16). Catalysed by acetyl-CoA acyltransferase 2: ACAA2; acetyl-CoA acyltransferase: HADHB.
Step 18: 3-Oxododecanoyl-CoA <=> (S)-3-Hydroxydodecanoyl-CoA. (S)-3-Hydroxydodecanoyl-CoA + NAD+ <=> 3-Oxododecanoyl-CoA + NADH + H+ (R04741, EC 1.1.1.211, 1.1.1.35). Catalysed by 3-hydroxyacyl-CoA dehydrogenase: HADH; enoyl-CoA hydratase / long-chain 3-hydroxyacyl-CoA dehydrogenase: HADHA.
Step 19: (S)-3-Hydroxydodecanoyl-CoA <=> 2-trans-Dodecenoyl-CoA. (S)-3-Hydroxydodecanoyl-CoA <=> 2-trans-Dodecenoyl-CoA + H2O (R04170, EC 4.2.1.17). Catalysed by enoyl-CoA hydratase: ECHS1; enoyl-CoA hydratase / long-chain 3-hydroxyacyl-CoA dehydrogenase: HADHA.
Step 20: 2-trans-Dodecenoyl-CoA => Lauroyl-CoA. Lauroyl-CoA + NADP+ <=> 2-trans-Dodecenoyl-CoA + NADPH + H+ (R03856, EC 1.3.1.38). Catalysed by mitochondrial enoyl-[acyl-carrier protein] reductase / trans-2-enoyl-CoA reductase: MECR.
Step 21: Lauroyl-CoA + Acetyl-CoA => 3-Oxotetradecanoyl-CoA. Lauroyl-CoA + Acetyl-CoA <=> CoA + 3-Oxotetradecanoyl-CoA (R03858, EC 2.3.1.16). Catalysed by acetyl-CoA acyltransferase 2: ACAA2; acetyl-CoA acyltransferase: HADHB.
Step 22: 3-Oxotetradecanoyl-CoA <=> (S)-3-Hydroxytetradecanoyl-CoA. (S)-3-Hydroxytetradecanoyl-CoA + NAD+ <=> 3-Oxotetradecanoyl-CoA + NADH (R04739, EC 1.1.1.211, 1.1.1.35). Catalysed by 3-hydroxyacyl-CoA dehydrogenase: HADH; enoyl-CoA hydratase / long-chain 3-hydroxyacyl-CoA dehydrogenase: HADHA.
Step 23: (S)-3-Hydroxytetradecanoyl-CoA <=> trans-Tetradec-2-enoyl-CoA. (S)-3-Hydroxytetradecanoyl-CoA <=> trans-Tetradec-2-enoyl-CoA + H2O (R04740, EC 4.2.1.17). Catalysed by enoyl-CoA hydratase: ECHS1; enoyl-CoA hydratase / long-chain 3-hydroxyacyl-CoA dehydrogenase: HADHA.
Step 24: trans-Tetradec-2-enoyl-CoA => Tetradecanoyl-CoA. Tetradecanoyl-CoA + NADP+ <=> trans-Tetradec-2-enoyl-CoA + NADPH + H+ (R03989, EC 1.3.1.38). Catalysed by mitochondrial enoyl-[acyl-carrier protein] reductase / trans-2-enoyl-CoA reductase: MECR.
Step 25: Tetradecanoyl-CoA + Acetyl-CoA => 3-Oxopalmitoyl-CoA. Tetradecanoyl-CoA + Acetyl-CoA <=> CoA + 3-Oxopalmitoyl-CoA (R03991, EC 2.3.1.16). Catalysed by acetyl-CoA acyltransferase 2: ACAA2; acetyl-CoA acyltransferase: HADHB.
Step 26: 3-Oxopalmitoyl-CoA <=> (S)-3-Hydroxyhexadecanoyl-CoA. (S)-3-Hydroxyhexadecanoyl-CoA + NAD+ <=> 3-Oxopalmitoyl-CoA + NADH + H+ (R04737, EC 1.1.1.211, 1.1.1.35). Catalysed by 3-hydroxyacyl-CoA dehydrogenase: HADH; enoyl-CoA hydratase / long-chain 3-hydroxyacyl-CoA dehydrogenase: HADHA.
Step 27: (S)-3-Hydroxyhexadecanoyl-CoA <=> trans-Hexadec-2-enoyl-CoA. (S)-3-Hydroxyhexadecanoyl-CoA <=> trans-Hexadec-2-enoyl-CoA + H2O (R04738, EC 4.2.1.17). Catalysed by enoyl-CoA hydratase: ECHS1; enoyl-CoA hydratase / long-chain 3-hydroxyacyl-CoA dehydrogenase: HADHA.
Step 28: trans-Hexadec-2-enoyl-CoA => Palmitoyl-CoA. Palmitoyl-CoA + NADP+ <=> trans-Hexadec-2-enoyl-CoA + NADPH + H+ (R01278, EC 1.3.1.38). Catalysed by mitochondrial enoyl-[acyl-carrier protein] reductase / trans-2-enoyl-CoA reductase: MECR.

Further reactions:
  Palmitoyl-CoA => Hexadecanoic acid. Palmitoyl-CoA + H2O <=> CoA + Hexadecanoic acid (R01274, EC 3.1.2.2, 3.1.2.22). Catalysed by acyl-coenzyme A thioesterase 1/2/4: ACOT4 (102286093), 102286372, 102286649, ACOT2 (102286944); palmitoyl-protein thioesterase: PPT2 (102264883), PPT1 (102280715); acyl-coenzyme A thioesterase 7: ACOT7 (102279443).
  Malonyl-CoA + Very-long-chain acyl-CoA => Very-long-chain 3-oxoacyl-CoA. Very-long-chain acyl-CoA + Malonyl-CoA <=> Very-long-chain 3-oxoacyl-CoA + CO2 + CoA (R10825, EC 2.3.1.199). Catalysed by elongation of very long chain fatty acids protein 6: ELOVL6 (102285624); elongation of very long chain fatty acids protein 2: ELOVL2 (102274409); elongation of very long chain fatty acids protein 5: ELOVL5 (102272645); elongation of very long chain fatty acids protein 1: ELOVL1 (102285922); elongation of very long chain fatty acids protein 3: ELOVL3 (102275177); elongation of very long chain fatty acids protein 4: 102274011, ELOVL4 (102284782); elongation of very long chain fatty acids protein 7: ELOVL7 (102264723).
  Very-long-chain 3-oxoacyl-CoA => Very-long-chain (3R)-3-hydroxyacyl-CoA. Very-long-chain (3R)-3-hydroxyacyl-CoA + NADP+ <=> Very-long-chain 3-oxoacyl-CoA + NADPH + H+ (R10826, EC 1.1.1.330). Catalysed by 17beta-estradiol 17-dehydrogenase / very-long-chain 3-oxoacyl-CoA reductase: HSD17B12 (102274407), 102278627.
  Very-long-chain (3R)-3-hydroxyacyl-CoA => Very-long-chain trans-2,3-dehydroacyl-CoA. Very-long-chain (3R)-3-hydroxyacyl-CoA <=> Very-long-chain trans-2,3-dehydroacyl-CoA + H2O (R10827, EC 4.2.1.134). Catalysed by very-long-chain (3R)-3-hydroxyacyl-CoA dehydratase: HACD3 (102266008), HACD2 (102269541), HACD4 (102280214), HACD1 (102283288).
  Very-long-chain trans-2,3-dehydroacyl-CoA => Long-chain acyl-CoA. Very-long-chain acyl-CoA + NADP+ <=> Very-long-chain trans-2,3-dehydroacyl-CoA + NADPH + H+ (R10828, EC 1.3.1.93). Catalysed by very-long-chain enoyl-CoA reductase: TECR (102285957).
  Long-chain acyl-CoA => Long-chain fatty acid. Long-chain acyl-CoA + H2O <=> Long-chain fatty acid + CoA (R09450, EC 3.1.2.2). Catalysed by acyl-coenzyme A thioesterase 1/2/4: ACOT4, 102286372, 102286649, ACOT2; acyl-coenzyme A thioesterase THEM4: THEM4 (102279271); acyl-coenzyme A thioesterase 7: ACOT7; acyl-coenzyme A thioesterase THEM5: THEM5 (102278986); acyl-coenzyme A thioesterase MBLAC2: MBLAC2 (102274249).

The pathway described above: Fatty acid elongation - Bos mutus (wild yak)
KEGG pathway bom00062
Class: Metabolism > Lipid metabolism

Modules complete in this genome:
  Fatty acid elongation in endoplasmic reticulum (M00415)
  Fatty acid elongation in mitochondria (M00085)
